# Mtmr6
Organism: Rattus norvegicus (translated from human by orthology)
Identifier: A0A8I6AFC4

Regulation collected from pathway and interaction resources:
- Foxp3 regulates transcription of Mtmr6 [HTRIdb; PMID 20554955]
- Binding partners, no direction known: Mtmr9 [HINT, HPRD, HuRI, IntAct; PMID 12890864, 27880917, 33961781, 21516116, 25416956, 32296183]